MapMan bin: Redox homeostasis > thiol-based redox regulation > thioredoxin reductase activities > ferredoxin-dependent thioredoxin reductase (FTR) complex > subunit alpha
Species: Chenopodium quinoa
Database: MapMan bin assignment (PLAZA 5.0)
Identifier: 10.4.1.2.1
Parent bin: Redox homeostasis > thiol-based redox regulation > thioredoxin reductase activities > ferredoxin-dependent thioredoxin reductase (FTR) complex

Genes assigned to this bin (2):
- AUR62028426
- LOC110712672 (ferredoxin-thioredoxin reductase, variable chain, chloroplastic-like)
